Organism: Lotus japonicus
Source: MapMan bin assignment (PLAZA 5.0)

Genes assigned to this bin (5):
Lj2g0015982, Lj2g0017984, Lj6g0002661, Lj6g0010483, Lj6g0021206

MapMan bin: Polyamine metabolism > polyamine conjugation > spermidine disinapoyl transferase
Identifier: 8.4.1
Parent bin: Polyamine metabolism > polyamine conjugation
